Adipogenesis

Organism: Gallus gallus
Source: Reactome R-GGA-9843745; GO: regulation of adipose tissue development (GO:1904177)

Inferred computationally, by protein orthology, from the curated human pathway; names of forms and residue numbers follow that pathway's proteins.

Part of: Developmental Biology
Child pathways:
- Transcriptional regulation of white adipocyte differentiation

References, PMID: 27552974

Participating genes (sub-pathways included) (5): HDAC3, NCOR1, NCOR2, PPARG, RXRA